One subsystem of AGORA2 Paenibacillus lactis 154, a genome-scale metabolic model of Paenibacillus lactis 154, version 2.01: 37 reactions and 35 genes.
Reactions are grouped by the subsystem they have in other AGORA2 strains.

- 2-methylbutanoyl-CoA(4-) + dihydrolipoamide <-> S-(2-Methylbutanoyl)-dihydrolipoamide + CoA in the cytoplasm. (S)-2-methylbutanoyl-CoA:enzyme N6-(dihydrolipoyl)lysine S-(2-methylbutanoyl)transferase (EC 2.3.1.168), encoded by g.27495.CDS.2220.
- dihydrolipoamide + Isovaleryl-CoA <-> S-(2-Methylbutanoyl)-dihydrolipoamide + CoA in the cytoplasm. 3-methylbutanoyl-CoA:enzyme N6-(dihydrolipoyl)lysine (EC 2.3.1.168), encoded by g.27495.CDS.2220.
- 2-Methyl-1-hydroxybutyl-TPP + lipoamide <-> S-(2-Methylbutanoyl)-dihydrolipoamide + Thiamine diphosphate in the cytoplasm. LPAMMBT2 (EC 1.2.4.4), encoded by g.27495.CDS.2301 and g.27495.CDS.2125.
- 3-methyl-2-oxobutanoate + H+ + Thiamine diphosphate -> 2-Methyl-1-hydroxypropyl-TPP + CO2 in the cytoplasm. Branched-chain alpha-keto acid dehydrogenase, E1 component, beta subunit (EC 1.2.4.4), encoded by g.27495.CDS.2301 and g.27495.CDS.2125.
- 2-Methyl-1-hydroxypropyl-TPP + lipoamide <-> S-(2-Methylpropanoyl)-dihydrolipoamide + Thiamine diphosphate in the cytoplasm. LPAMMPT (EC 1.2.4.4), encoded by g.27495.CDS.2301 and g.27495.CDS.2125.
- dihydrolipoamide + isobutyryl-CoA(4-) <-> S-(2-Methylpropanoyl)-dihydrolipoamide + CoA in the cytoplasm. 2-methylpropanoyl-coa[c]:enzyme N6-(dihydrolipoyl)lysine (EC 2.3.1.168), encoded by g.27495.CDS.2220.
- 3-methyl-2-oxopentanoate + H+ + Thiamine diphosphate -> 2-Methyl-1-hydroxybutyl-TPP + CO2 in the cytoplasm. 3 methyl 2 oxopentanoate decarboxylase (EC 1.2.4.4), encoded by g.27495.CDS.2125 and g.27495.CDS.2301.
- 4-methyl-2-oxopentanoate + H+ + Thiamine diphosphate -> 3-Methyl-1-hydroxybutyl-TPP + CO2 in the cytoplasm. 4-methyl-2-oxopentanoate decarboxylase (EC 1.2.4.4), encoded by g.27495.CDS.2301 and g.27495.CDS.2125.
- 3-Methyl-1-hydroxybutyl-TPP + lipoamide <-> S-(3-Methylbutanoyl)-dihydrolipoamide + Thiamine diphosphate in the cytoplasm. LPAMMBT (EC 1.2.4.4), encoded by g.27495.CDS.2301 and g.27495.CDS.2125.
- 2-Oxobutanoate + Hydroxy ethyl Thiamin diphosphate <-> (S)-2-Aceto-2-hydroxybutanoate + Thiamine diphosphate in the cytoplasm. (S)-2-Aceto-2-hydroxybutanoate pyruvate-lyase (carboxylating) (EC 2.2.1.6), encoded by 743719.3.3502_6.peg or 743719.3.6157_6.peg or 743719.3.69_6.peg or 743719.3.70_7.peg.
- (S)-2-Aceto-2-hydroxybutanoate <-> (R)-3-Hydroxy-3-methyl-2-oxopentanoate in the cytoplasm. (S)-2-Aceto-2-hydroxybutanoate isomerase (EC 1.1.1.86, 5.4.99.3), encoded by g.27495.CDS.862 or g.27495.CDS.862.
- (R)-2,3-Dihydroxy-3-methylpentanoate + NADP+ <-> (R)-3-Hydroxy-3-methyl-2-oxopentanoate + H+ + NADPH in the cytoplasm. (R)-2,3-Dihydroxy-3-methylpentanoate:NADP+ oxidoreductase (EC 1.1.1.86), encoded by g.27495.CDS.862 or g.27495.CDS.862.
- (S)-2-Aceto-2-hydroxybutanoate + H+ + NADPH <-> (R)-2,3-Dihydroxy-3-methylpentanoate + NADP+ in the cytoplasm. ketol-acid reductoisomerase (2-Acetolactate) (EC 1.1.1.86), encoded by 743719.3.71.peg.
- (R)-2,3-Dihydroxy-3-methylpentanoate -> 3-methyl-2-oxopentanoate + H2O in the cytoplasm. Dihydroxy-acid dehydratase (2,3-dihydroxy-3-methylpentanoate) (EC 4.2.1.9), encoded by 743719.3.2117.peg or 743719.3.4797.peg or 743719.3.502.peg.
- 2-Oxoglutarate + L-isoleucine <-> 3-methyl-2-oxopentanoate + L-glutamate in the cytoplasm. Isoleucine Transaminase (EC 2.6.1.42), encoded by 743719.3.1814_18.peg or 743719.3.3593_18.peg.
- 2-Oxoglutarate + L-leucine <-> 4-methyl-2-oxopentanoate + L-glutamate in the cytoplasm. Leucine Transaminase (EC 2.6.1.42, 2.6.1.6, 2.6.1.67), encoded by 743719.3.1814_18.peg or 743719.3.3593_18.peg.
- 2-Oxoglutarate + L-valine <-> 3-methyl-2-oxobutanoate + L-glutamate in the cytoplasm. Valine Transaminase (EC 2.6.1.42, 2.6.1.6), encoded by 743719.3.1814_18.peg or 743719.3.3593_18.peg.
- 3-Carboxy-3-hydroxy-4-methylpentanoate + CoA + H+ <-> 3-methyl-2-oxobutanoate + Acetyl-CoA + H2O in the cytoplasm. 3-methyl-2-oxobutanoate synthase (EC 2.3.3.13, 4.1.3.12), encoded by 743719.3.1962.peg or 743719.3.373.peg.
- Acetyl-CoA + H2O + Pyruvate -> (R)-2-Methylmalate + CoA + H+ in the cytoplasm. citramalate synthase, encoded by 743719.3.560.peg.
- H+ + Pyruvate + Thiamine diphosphate -> CO2 + Hydroxy ethyl Thiamin diphosphate in the cytoplasm. pyruvatethiamin diphosphate acetaldehydetransferase (EC 2.2.1.6), encoded by 743719.3.peg.3502 or 743719.3.peg.6157 or 743719.3.peg.69 or 743719.3.peg.70.
- (S)-2-Acetolactate + Thiamine diphosphate <-> Hydroxy ethyl Thiamin diphosphate + Pyruvate in the cytoplasm. 2-Acetolactate pyruvate-lyase (carboxylating) (EC 2.2.1.6), encoded by 743719.3.3502_6.peg or 743719.3.6157_6.peg or 743719.3.69_6.peg or 743719.3.70_7.peg.
- S-Acetyldihydrolipoamide + Thiamine diphosphate -> Hydroxy ethyl Thiamin diphosphate + lipoamide in the cytoplasm. Lipoamide synthase (EC 1.2.4.1), encoded by g.27495.CDS.2654 and g.27495.CDS.2787.
- 2 2-methylbutanoyl-CoA(4-) + O2 -> 2 2-methylcrotonoyl-CoA(4-) + 2 H2O in the cytoplasm. (S)-2-methylbutanoyl-CoA:oxygen 2,3-oxidoreductase (EC 1.3.8.1), encoded by g.27495.CDS.5118 or g.27495.CDS.4972.
- 2 isobutyryl-CoA(4-) + O2 -> 2 2-Methylprop-2-enoyl-CoA + 2 H2O in the cytoplasm. acyl-CoA dehydrogenase (Isobutiryl-CoA) (EC 1.3.8.1), encoded by g.27495.CDS.4972.
- (R)-2,3-Dihydroxy-3-methylbutanoate -> 3-methyl-2-oxobutanoate + H2O in the cytoplasm. dihydroxy-acid dehydratase (2,3-dihydroxy-3-methylbutanoate) (EC 4.2.1.9), encoded by 743719.3.2117.peg or 743719.3.4797.peg or 743719.3.502.peg.
- 3-hydroxy-2-methylpropanoate + NAD+ -> 2-methyl-3-oxopropanoate + H+ + NADH in the cytoplasm. 3 hydroxyisobutyrate dehydrogenase (EC 1.1.1.31), encoded by g.27495.CDS.2524 or g.27495.CDS.3450 or g.27495.CDS.2262 or g.27495.CDS.5713 or g.27495.CDS.1968 or g.27495.CDS.2524 or g.27495.CDS.3450.
- 2-methyl-3-oxopropanoate + CoA + NAD+ -> CO2 + NADH + Propanoyl-CoA in the cytoplasm. methylmalonate-semialdehyde dehydrogenase (EC 1.2.1.27), encoded by g.27495.CDS.4913.
- D-erythro-3-Methylmalate + NAD+ -> 2-Oxobutanoate + CO2 + NADH in the cytoplasm. (2R,3S)-3-methylmalate:NAD+ oxidoreductase, encoded by 743719.3.75.peg.
- 3-Carboxy-2-hydroxy-4-methylpentanoate + NAD+ <-> 3-Carboxy-4-methyl-2-oxopentanoate + H+ + NADH in the cytoplasm. 3-isopropylmalate dehydrogenase (EC 1.1.1.85), encoded by 743719.3.75.peg.
- 3-Carboxy-4-methyl-2-oxopentanoate + H+ -> 4-methyl-2-oxopentanoate + CO2 in the cytoplasm. 2-Oxo-4-methyl-3-carboxypentanoate decarboxylation (EC 1.1.1.85), no gene assigned.
- 3-Carboxy-2-hydroxy-4-methylpentanoate <-> 2-Isopropylmaleate + H2O in the cytoplasm. 3-isopropylmalate dehydratase (EC 4.2.1.33), encoded by 743719.3.2746_15.peg or 743719.3.2747_16.peg.
- 2-Isopropylmaleate + H2O <-> 3-Carboxy-3-hydroxy-4-methylpentanoate in the cytoplasm. 2-isopropylmalate hydratase (EC 4.2.1.33), encoded by 743719.3.2746_15.peg or 743719.3.2747_16.peg.
- (R)-2,3-Dihydroxy-3-methylbutanoate + NADP+ <-> (S)-2-Acetolactate + H+ + NADPH in the cytoplasm. ketol-acid reductoisomerase (2,3-dihydroxy-3-methylbutanoate) (EC 1.1.1.86), encoded by 743719.3.71.peg.
- (S)-2-Acetolactate <-> 2-Oxo-3-hydroxyisovalerate in the cytoplasm. (S)-2-Acetolactate isomerase (EC 5.4.99.3, 1.1.1.86), encoded by 743719.3.71.peg.
- (R)-2,3-Dihydroxy-3-methylbutanoate + NADP+ <-> 2-Oxo-3-hydroxyisovalerate + H+ + NADPH in the cytoplasm. ketol-acid reductoisomerase (2,3-dihydroxy-3-methylbutanoate) (EC 1.1.1.86), encoded by 743719.3.71.peg.
- 2-methylacetoacetyl-CoA(4-) + CoA -> Acetyl-CoA + Propanoyl-CoA in the cytoplasm. 2-Methylacetyl-CoA thiolase (EC 2.3.1.16), encoded by g.27495.CDS.5826.
- CoA + 3-oxopropanoate + NAD+ -> Acetyl-CoA + CO2 + NADH in the cytoplasm. methylmalonate-semialdehyde dehydrogenase (malonic semialdehyde) (EC 1.2.1.27), encoded by g.27495.CDS.4913.

Genes: g.27495.CDS.862, g.27495.CDS.2220, g.27495.CDS.2301, g.27495.CDS.2125, 743719.3.1962.peg, 743719.3.373.peg, 743719.3.3502_6.peg, 743719.3.6157_6.peg, 743719.3.69_6.peg, 743719.3.70_7.peg, 743719.3.peg.3502, 743719.3.peg.6157, 743719.3.peg.69, 743719.3.peg.70, g.27495.CDS.5118, g.27495.CDS.4972, 743719.3.71.peg, 743719.3.560.peg, 743719.3.2117.peg, 743719.3.4797.peg, 743719.3.502.peg, g.27495.CDS.2524, g.27495.CDS.3450, g.27495.CDS.2262, g.27495.CDS.5713, g.27495.CDS.1968, 743719.3.1814_18.peg, 743719.3.3593_18.peg, 743719.3.75.peg, 743719.3.2746_15.peg, 743719.3.2747_16.peg, g.27495.CDS.2654, g.27495.CDS.2787, g.27495.CDS.5826, g.27495.CDS.4913

Subsystem: Valine, leucine, and isoleucine metabolism